Pathway: Pantothenate and CoA biosynthesis - Adhaeribacter radiodurans
KEGG pathway add00770
Organism: Adhaeribacter radiodurans (Prokaryotes > Bacteria > Bacteroidota > Adhaeribacter)
The steps and any description are KEGG's general ones. This genome's genes are matched to them by orthology.
Class: Metabolism > Metabolism of cofactors and vitamins

[Pantothenate biosynthesis, valine/L-aspartate => pantothenate (module M00119, complete in this genome)]
Step 1: L-Valine <=> 3-Methyl-2-oxobutanoic acid. L-Valine + 2-Oxoglutarate <=> 3-Methyl-2-oxobutanoic acid + L-Glutamate (R01214, EC 2.6.1.42). Catalysed by branched-chain amino acid aminotransferase: HUW48_01110, HUW48_11530, HUW48_19580.
Step 2: 3-Methyl-2-oxobutanoic acid => 2-Dehydropantoate. 5,10-Methylenetetrahydrofolate + 3-Methyl-2-oxobutanoic acid + H2O <=> Tetrahydrofolate + 2-Dehydropantoate (R01226, EC 2.1.2.11). Catalysed by 3-methyl-2-oxobutanoate hydroxymethyltransferase: panB (HUW48_01640).
Step 3: 2-Dehydropantoate <=> (R)-Pantoate. (R)-Pantoate + NADP+ <=> 2-Dehydropantoate + NADPH + H+ (R02472, EC 1.1.1.169). Catalysed by 2-dehydropantoate 2-reductase: HUW48_00945.
Step 4: New starting compound: L-Aspartate => beta-Alanine. L-Aspartate <=> beta-Alanine + CO2 (R00489, EC 4.1.1.11). Catalysed by aspartate 1-decarboxylase: HUW48_24615.
Step 5: (R)-Pantoate + beta-Alanine => Pantothenate. ATP + (R)-Pantoate + beta-Alanine <=> AMP + Diphosphate + Pantothenate (R02473, EC 6.3.2.1). Catalysed by pantoate--beta-alanine ligase: HUW48_24610.

[Coenzyme A biosynthesis, pantothenate => CoA (module M00120, complete in this genome)]
Step 1: Pantothenate => D-4'-Phosphopantothenate. ATP + Pantothenate <=> ADP + D-4'-Phosphopantothenate (R03018, EC 2.7.1.33). Catalysed by type III pantothenate kinase: HUW48_25425.
Step 2: D-4'-Phosphopantothenate => (R)-4'-Phosphopantothenoyl-L-cysteine. CTP + D-4'-Phosphopantothenate + L-Cysteine <=> CMP + Diphosphate + (R)-4'-Phosphopantothenoyl-L-cysteine (R04231, EC 6.3.2.5). Catalysed by phosphopantothenoylcysteine decarboxylase / phosphopantothenate---cysteine ligase: HUW48_04835.
Step 3: (R)-4'-Phosphopantothenoyl-L-cysteine => Pantetheine 4'-phosphate. (R)-4'-Phosphopantothenoyl-L-cysteine <=> Pantetheine 4'-phosphate + CO2 (R03269, EC 4.1.1.36). Catalysed by phosphopantothenoylcysteine decarboxylase: HUW48_04830; phosphopantothenoylcysteine decarboxylase / phosphopantothenate---cysteine ligase: HUW48_04835.
Step 4: Pantetheine 4'-phosphate <=> Dephospho-CoA. ATP + Pantetheine 4'-phosphate <=> Diphosphate + Dephospho-CoA (R03035, EC 2.7.7.3). Catalysed by pantetheine-phosphate adenylyltransferase: coaD (HUW48_10905).
Step 5: Dephospho-CoA => CoA. ATP + Dephospho-CoA <=> ADP + CoA (R00130, EC 2.7.1.24). Catalysed by dephospho-CoA kinase: HUW48_16400.

[Further reactions]
  CoA + Apo-[acyl-carrier protein] => Acyl-carrier protein + Adenosine 3',5'-bisphosphate. CoA + Apo-[acyl-carrier protein] <=> Adenosine 3',5'-bisphosphate + Acyl-carrier protein (R01625, EC 2.7.8.-). Catalysed by 4'-phosphopantetheinyl transferase: HUW48_12980.
  Acyl-carrier protein => Pantetheine 4'-phosphate + Apo-[acyl-carrier protein]. Acyl-carrier protein + H2O <=> Pantetheine 4'-phosphate + Apo-[acyl-carrier protein] (R01623, EC 3.1.4.14). Catalysed by acyl carrier protein phosphodiesterase: HUW48_09810.
  Pyruvate => (S)-2-Acetolactate. (S)-2-Acetolactate + CO2 <=> 2 Pyruvate (R00226, EC 2.2.1.6). Catalysed by acetolactate synthase I/II/III large subunit: HUW48_13345, ilvB (HUW48_22705); acetolactate synthase I/III small subunit: ilvN (HUW48_22700).
  (S)-2-Acetolactate => (R)-2,3-Dihydroxy-3-methylbutanoate. (R)-2,3-Dihydroxy-3-methylbutanoate + NADP+ <=> (S)-2-Acetolactate + NADPH + H+ (R04439, EC 1.1.1.86). Catalysed by ketol-acid reductoisomerase: ilvC (HUW48_22695).
  (R)-2,3-Dihydroxy-3-methylbutanoate => 3-Methyl-2-oxobutanoic acid. (R)-2,3-Dihydroxy-3-methylbutanoate <=> 3-Methyl-2-oxobutanoic acid + H2O (R04441, EC 4.2.1.9). Catalysed by dihydroxy-acid dehydratase: ilvD (HUW48_22710).
  Pantetheine => Pantetheine 4'-phosphate. ATP + Pantetheine <=> ADP + Pantetheine 4'-phosphate (R02971, EC 2.7.1.33). Catalysed by type III pantothenate kinase: HUW48_25425.
  N-((R)-Pantothenoyl)-L-cysteine => (R)-4'-Phosphopantothenoyl-L-cysteine. ATP + N-((R)-Pantothenoyl)-L-cysteine <=> ADP + (R)-4'-Phosphopantothenoyl-L-cysteine (R04391, EC 2.7.1.33). Catalysed by type III pantothenate kinase: HUW48_25425.

[Modules complete in this genome]
  Valine/isoleucine biosynthesis, pyruvate => valine / 2-oxobutanoate => isoleucine (M00019)
  Pantothenate biosynthesis, valine/L-aspartate => pantothenate (M00119)
  Coenzyme A biosynthesis, pantothenate => CoA (M00120)
